Clusters of the STRING functional association network
Organism: Cynara cardunculus var. scolymus

Mixed, incl. SPX domain, and MYB-CC type transfactor, LHEQLE motif: Ccrd_026346, Ccrd_026280, Ccrd_026668, Ccrd_006970, Ccrd_006772, Ccrd_005271, Ccrd_004166, Ccrd_003659, Ccrd_001991, Ccrd_001216, Ccrd_023190, Ccrd_020420, Ccrd_018247, Ccrd_017842, Ccrd_015631, Ccrd_014258, Ccrd_014177, Ccrd_013235, Ccrd_013001, Ccrd_001989, Ccrd_001748
Mixed, incl. SPX domain, and MYB-CC type transfactor, LHEQLE motif: Ccrd_026346, Ccrd_026280, Ccrd_006970, Ccrd_006772, Ccrd_004166, Ccrd_003659, Ccrd_001991, Ccrd_020420, Ccrd_018247, Ccrd_017842, Ccrd_015631, Ccrd_014258
SPX domain, and MYB-CC type transfactor, LHEQLE motif: Ccrd_006970, Ccrd_006772, Ccrd_004166, Ccrd_003659, Ccrd_018247
U2 snRNP, and Matrin/U1-C, C2H2-type zinc finger: Ccrd_024094, Ccrd_007014, Ccrd_003856, Ccrd_003323, Ccrd_003393, Ccrd_023515, Ccrd_022736, Ccrd_016710, Ccrd_013931, Ccrd_011909, Ccrd_011940, Ccrd_009088, Ccrd_009142, Ccrd_005062, Ccrd_020705, Ccrd_016517, Ccrd_013487, Ccrd_008981, Ccrd_003535, Ccrd_016658, Ccrd_014546, Ccrd_013740
SPX domain-containing protein, and MYB-CC type transfactor, LHEQLE motif: Ccrd_001991, Ccrd_020420, Ccrd_017842, Ccrd_015631, Ccrd_014258
U4 snRNP, and Sm-like protein Lsm6/SmF: Ccrd_024094, Ccrd_003393, Ccrd_013931, Ccrd_011909, Ccrd_011940, Ccrd_009088, Ccrd_009142, Ccrd_005062, Ccrd_016517, Ccrd_003535, Ccrd_016658
MYB-CC type transfactor, LHEQLE motif, and GCK domain: Ccrd_026668, Ccrd_001216, Ccrd_023190, Ccrd_013235, Ccrd_001748
SLBP independent Processing of Histone Pre-mRNAs, and Small nuclear ribonucleoprotein Sm D2: Ccrd_003393, Ccrd_013931, Ccrd_011940, Ccrd_009088, Ccrd_005062, Ccrd_003535
Mixed, incl. Gdt1 family, and Secondary active monocarboxylate transmembrane transporter activity: Ccrd_024771, Ccrd_024004, Ccrd_008914, Ccrd_008543, Ccrd_003749, Ccrd_002568, Ccrd_000306, Ccrd_020618, Ccrd_017196, Ccrd_016586, Ccrd_016585, Ccrd_016321, Ccrd_015103, Ccrd_014116, Ccrd_012441, Ccrd_009429, Ccrd_022841, Ccrd_011737, Ccrd_002322, Ccrd_018661, Ccrd_015409, Ccrd_010127
Mixed, incl. Gdt1 family, and Secondary active monocarboxylate transmembrane transporter activity: Ccrd_008914, Ccrd_008543, Ccrd_003749, Ccrd_002568, Ccrd_000306, Ccrd_020618, Ccrd_017196, Ccrd_016586, Ccrd_016585, Ccrd_016321, Ccrd_015103, Ccrd_014116, Ccrd_012441, Ccrd_022841, Ccrd_002322, Ccrd_010127
Gdt1 family, and Putative sodium bile acid cotransporter: Ccrd_003749, Ccrd_002568, Ccrd_000306, Ccrd_020618, Ccrd_017196, Ccrd_016586, Ccrd_016585, Ccrd_016321, Ccrd_014116, Ccrd_002322, Ccrd_010127
Putative sodium bile acid cotransporter, and Solute:sodium symporter activity: Ccrd_003749, Ccrd_020618, Ccrd_017196, Ccrd_016586, Ccrd_016585
Phosphoenolpyruvate transport, and Xanthophyll cycle: Ccrd_008914, Ccrd_008543, Ccrd_015103, Ccrd_012441, Ccrd_022841
Mixed, incl. Mitochondrial glycoprotein, and Solute carrier family 35 member SLC35F1/F2/F6: Ccrd_024771, Ccrd_024004, Ccrd_009429, Ccrd_011737, Ccrd_018661, Ccrd_015409
ABC transporter type 1, transmembrane domain superfamily, and E3 ubiquitin-protein ligase RNF5/RNF185-like: Ccrd_024145, Ccrd_023957, Ccrd_025049, Ccrd_024928, Ccrd_024530, Ccrd_026807, Ccrd_008772, Ccrd_008304, Ccrd_006638, Ccrd_006423, Ccrd_005317, Ccrd_005319, Ccrd_004224, Ccrd_003784, Ccrd_003380, Ccrd_023619, Ccrd_023400, Ccrd_023176, Ccrd_022730, Ccrd_021093, Ccrd_020896, Ccrd_020646, Ccrd_019743, Ccrd_019392, Ccrd_019297, Ccrd_019118, Ccrd_017957, Ccrd_017159, Ccrd_015940, Ccrd_015964, Ccrd_014284, Ccrd_011785, Ccrd_011181, Ccrd_009591, Ccrd_024246, Ccrd_024288, Ccrd_023956, Ccrd_005143, Ccrd_003468, Ccrd_020949, Ccrd_020504, Ccrd_019076, Ccrd_018508, Ccrd_018125, Ccrd_016901, Ccrd_016542, Ccrd_011174, Ccrd_024171, Ccrd_026154, Ccrd_002997, Ccrd_001985, Ccrd_001527, Ccrd_023825, Ccrd_023199, Ccrd_020822, Ccrd_019391, Ccrd_017727, Ccrd_012478, Ccrd_010232
ABC transporter transmembrane region, and E3 ubiquitin-protein ligase RNF5/RNF185-like: Ccrd_023957, Ccrd_025049, Ccrd_024928, Ccrd_024530, Ccrd_026807, Ccrd_008304, Ccrd_005317, Ccrd_003380, Ccrd_023619, Ccrd_023400, Ccrd_021093, Ccrd_020896, Ccrd_019743, Ccrd_019392, Ccrd_019118, Ccrd_015940, Ccrd_011785, Ccrd_011181, Ccrd_024246, Ccrd_023956, Ccrd_003468, Ccrd_020949, Ccrd_020504, Ccrd_019076, Ccrd_011174, Ccrd_024171, Ccrd_026154, Ccrd_002997, Ccrd_001985, Ccrd_023825, Ccrd_020822, Ccrd_019391, Ccrd_017727, Ccrd_012478, Ccrd_010232
ABC-type xenobiotic transporter activity, and Type 1 protein exporter: Ccrd_023957, Ccrd_025049, Ccrd_024530, Ccrd_008304, Ccrd_003380, Ccrd_021093, Ccrd_019743, Ccrd_019392, Ccrd_024246, Ccrd_023956, Ccrd_024171, Ccrd_026154, Ccrd_020822, Ccrd_019391, Ccrd_010232
ABC-type xenobiotic transporter activity, and Calcium/proton exchanger CAX-like: Ccrd_008304, Ccrd_024246, Ccrd_023956, Ccrd_026154, Ccrd_019391, Ccrd_010232
ABC-type xenobiotic transporter activity, and ABC transporters: Ccrd_023957, Ccrd_025049, Ccrd_024530, Ccrd_003380, Ccrd_024171
ABC transporter C family, six-transmembrane helical domain 1, and E3 ubiquitin-protein ligase RNF5/RNF185-like: Ccrd_024928, Ccrd_026807, Ccrd_019118, Ccrd_015940, Ccrd_011785, Ccrd_011181, Ccrd_003468, Ccrd_020949, Ccrd_020504, Ccrd_019076, Ccrd_002997, Ccrd_023825, Ccrd_012478
ABC transporter C family, six-transmembrane helical domain 1, and ABC transporters: Ccrd_015940, Ccrd_011785, Ccrd_003468, Ccrd_020504, Ccrd_002997, Ccrd_023825, Ccrd_012478
E3 ubiquitin-protein ligase RNF5/RNF185-like, and ABC transporter C family, six-transmembrane helical domain 1: Ccrd_024928, Ccrd_026807, Ccrd_019118, Ccrd_011181, Ccrd_020949, Ccrd_019076
Mixed, incl. Type 1 protein exporter, and ABC transporter, CbiO/EcfA subunit: Ccrd_024145, Ccrd_006638, Ccrd_006423, Ccrd_005319, Ccrd_004224, Ccrd_003784, Ccrd_023176, Ccrd_022730, Ccrd_020646, Ccrd_019297, Ccrd_017957, Ccrd_017159, Ccrd_015964, Ccrd_014284, Ccrd_009591, Ccrd_024288, Ccrd_005143, Ccrd_018508, Ccrd_018125, Ccrd_016901, Ccrd_016542, Ccrd_001527, Ccrd_023199
Mixed, incl. ABC transporter, CbiO/EcfA subunit, and Suppression of apoptosis: Ccrd_006638, Ccrd_006423, Ccrd_023176, Ccrd_022730, Ccrd_020646, Ccrd_019297, Ccrd_017159, Ccrd_018508, Ccrd_001527, Ccrd_023199
Mixed, incl. Suppression of apoptosis, and SUF system FeS cluster assembly, SufBD: Ccrd_006638, Ccrd_023176, Ccrd_020646, Ccrd_017159, Ccrd_018508
Type 1 protein exporter: Ccrd_024145, Ccrd_005319, Ccrd_003784, Ccrd_017957, Ccrd_015964, Ccrd_009591, Ccrd_024288, Ccrd_005143, Ccrd_018125, Ccrd_016901
Mitochondrial ABC transporters, and Type 1 protein exporter: Ccrd_003784, Ccrd_017957, Ccrd_015964, Ccrd_005143, Ccrd_018125
Cutin transport, and ABC transporter C family, six-transmembrane helical domain 1: Ccrd_004100, Ccrd_021914, Ccrd_017850, Ccrd_015403, Ccrd_009240, Ccrd_015759
U2 snRNP, and SDE2-like, C-terminal domain: Ccrd_007014, Ccrd_003856, Ccrd_003323, Ccrd_023515, Ccrd_022736, Ccrd_016710, Ccrd_020705, Ccrd_008981, Ccrd_014546, Ccrd_013740
Ancient conserved domain protein family, and ABC transporters in lipid homeostasis: Ccrd_025271, Ccrd_004951, Ccrd_004542, Ccrd_004584, Ccrd_004534, Ccrd_003530, Ccrd_021792, Ccrd_021217, Ccrd_020108, Ccrd_017440, Ccrd_015717, Ccrd_015639, Ccrd_013665, Ccrd_013666, Ccrd_010730, Ccrd_004489, Ccrd_004533, Ccrd_019540, Ccrd_007614, Ccrd_007613, Ccrd_007615, Ccrd_013742, Ccrd_013695
Mixed, incl. Ancient conserved domain protein family, and Cutin transport: Ccrd_004951, Ccrd_004542, Ccrd_004584, Ccrd_004534, Ccrd_003530, Ccrd_020108, Ccrd_017440, Ccrd_015717, Ccrd_015639, Ccrd_013665, Ccrd_013666, Ccrd_010730, Ccrd_004489, Ccrd_004533, Ccrd_007614, Ccrd_007613, Ccrd_007615, Ccrd_013695
Mixed, incl. ATP-binding cassette transporter, PDR-like subfamily G, domain 2, and Cutin transport: Ccrd_004951, Ccrd_017440, Ccrd_015717, Ccrd_015639, Ccrd_013665, Ccrd_013666, Ccrd_010730, Ccrd_004489, Ccrd_007614, Ccrd_007615, Ccrd_013695
Cutin transport, and Co-translational protein modification: Ccrd_017440, Ccrd_015639, Ccrd_013665, Ccrd_013666, Ccrd_013695
ABC transporter family G domain: Ccrd_025271, Ccrd_021792, Ccrd_021217, Ccrd_019540, Ccrd_013742
U2 snRNA binding, and TOG domain: Ccrd_007014, Ccrd_003323, Ccrd_022736, Ccrd_016710, Ccrd_008981
Mixed, incl. Pentapeptide repeats (9 copies), and Coiled-coil domain-containing protein 124 /Oxs1: Ccrd_002733, Ccrd_002293, Ccrd_001887, Ccrd_017085, Ccrd_011826
Mixed, incl. Low psii accumulation1 / Rep27, and Glutaredoxin subgroup: Ccrd_006004, Ccrd_003679, Ccrd_003678, Ccrd_003482, Ccrd_023709, Ccrd_023120, Ccrd_019924
Mixed, incl. Megasporogenesis, and Efflux transmembrane transporter activity: Ccrd_024623, Ccrd_008181, Ccrd_007810, Ccrd_007393, Ccrd_005246, Ccrd_002796, Ccrd_000822, Ccrd_000382, Ccrd_000140, Ccrd_023730, Ccrd_022166, Ccrd_021887, Ccrd_016910, Ccrd_012502, Ccrd_011928, Ccrd_002727, Ccrd_010974, Ccrd_010906, Ccrd_026014, Ccrd_001773, Ccrd_019940
Mixed, incl. Megasporogenesis, and Efflux transmembrane transporter activity: Ccrd_008181, Ccrd_007393, Ccrd_005246, Ccrd_002796, Ccrd_000822, Ccrd_000382, Ccrd_022166, Ccrd_021887, Ccrd_012502, Ccrd_011928, Ccrd_002727, Ccrd_010974, Ccrd_026014, Ccrd_019940
Megasporogenesis, and AUX/IAA protein: Ccrd_005246, Ccrd_000822, Ccrd_011928, Ccrd_002727, Ccrd_026014
